7,8-dihydroneopterin triphosphate biosynthesis in Jeotgalibacillus malaysiensis

Class: Cofactor biosynthesis. Proteins placed by automatic annotation (unreviewed entries).

Sub-pathway: 7,8-dihydroneopterin triphosphate from GTP
Step 1 of 1: GTP cyclohydrolase I (EC 3.5.4.16). Genes: folE (JMA_19920, A0A0B5ATI4)
  GTP + H2O = 7,8-dihydroneopterin 3'-triphosphate + formate + H(+) [RHEA:17473]
